Hexose metabolism in Humibacillus xanthopallidus

Class: Carbohydrate metabolism. Proteins placed by automatic annotation (unreviewed entries).

Member: aldose 1-epimerase (EC 5.1.3.3). Genes: FBY41_2059 (A0A543HUL7)
  alpha-D-glucose = beta-D-glucose [RHEA:10264]
